EMBL GEMs Corynebacterium cystitidis DSM 20524: Glyoxylate Metabolism
Organism: Corynebacterium cystitidis DSM 20524
3 reactions and 2 genes.
The model file names no subsystems; reactions are grouped by the subsystem or pathway that their identifiers have in BiGG, VMH, KEGG or MetaCyc, so a group may be only a fragment of its pathway.

1. Glycerate kinase (GLYCK), EC 2.7.1.31
   ATP + (R)-Glycerate → 3-Phospho-D-glycerate + ADP + H+  (cytosol)
   Genes: WP_092255665.1

2. Glycolate dehydrogenase (NAD) (GLYCLTDx), EC 1.1.1.79
   Glyoxylate + H+ + NADH → Glycolate + NAD+  (cytosol)
   Genes: WP_092257760.1

3. Glycolate dehydrogenase (NADP) (GLYCLTDy), EC 1.1.1.79
   Glyoxylate + H+ + NADPH → Glycolate + NADP+  (cytosol)
   Genes: WP_092257760.1